Systemic lupus erythematosus - Herpailurus yagouaroundi (jaguarundi)
KEGG pathway pyu05322
Organism: Herpailurus yagouaroundi (jaguarundi) (Eukaryotes > Animals > Mammals > Carnivora)
Genes are placed on KEGG's reference pathway by orthology. The organism may not use every step.
Class: Human Diseases > Immune disease

Systemic lupus erythematosus (SLE) is a prototypic autoimmune disease characterised by the production of IgG autoantibodies that are specific for self-antigens, such as DNA, nuclear proteins and certain cytoplasmic components, in association with a diverse array of clinical manifestations. The primary pathological findings in patients with SLE are those of inflammation, vasculitis, immune complex deposition, and vasculopathy. Immune complexes comprising autoantibody and self-antigen is deposited particulary in the renal glomeruli and mediate a systemic inflammatory response by activating complement or via Fc{gamma}R-mediated neutrophil and macrophage activation. Activation of complement (C5) leads to injury both through formation of the membrane attack complex (C5b-9) or by generation of the anaphylatoxin and cell activator C5a. Neutrophils and macrophages cause tissue injury by the release of oxidants and proteases.

Interactions and regulation (reference wiring, genes placed by orthology):
- Key: -> activation, -| inhibition, => induced expression, =| repressed expression, --- binding, -+- dissociation, ..> indirect effect, -/- lost interaction, ... state change.
- the complex of C1S + C1R -> the complex of 121022332 [C4] + C2
- CD80/CD86 -> CD28
- 121021858 [MHC2] group (121021858 [MHC2], 121023070 [MHC2], 121026708 [MHC2], 121026710 [MHC2], 121026711 [MHC2], 121029254 [MHC2], 121029256 [MHC2], 121029263 [MHC2], 121029264 [MHC2], 121029266 [MHC2], 121029268 [MHC2], 121029269 [MHC2]) -> 121031448 [TRAV]/121028976 [TRBV]
- CD40LG -> CD40

Genes:
- 121031584: cathepsin G [K01319; EC 3.4.21.20]
- ELANE (121021310): LOW QUALITY PROTEIN: neutrophil elastase [K01327; EC 3.4.21.37]
- C1R (121022107): complement C1r subcomponent isoform X1 [K01330; EC 3.4.21.41]
- C1S (121022129): complement C1s subcomponent [K01331; EC 3.4.21.42]
- C2 (121022335): complement C2 isoform X1 [K01332; EC 3.4.21.43]
- TNF (121022312): tumor necrosis factor [K03156]
- CD40 (121012094): tumor necrosis factor receptor superfamily member 5 isoform X1 [K03160]
- CD40LG (121025809): CD40 ligand [K03161]
- 121022332: complement C4-A-like isoform X1 [K03989]
- C5 (121034914): complement C5 [K03994]
- C6 (121044119): complement component C6 [K03995]
- C7 (121044092): complement component C7 isoform X1 [K03996]
- C8A (121027202): complement component C8 alpha chain [K03997]
- C8B (121027201): complement component C8 beta chain isoform X1 [K03998]
- C8G (121020262): complement component C8 gamma chain isoform X1 [K03999]
- C9 (121043895): complement component C9 [K04000]
- IFNG (121041076): interferon gamma [K04687]
- GRIN2A (121019534): glutamate receptor ionotropic, NMDA 2A [K05209]
- GRIN2B (121038896): glutamate receptor ionotropic, NMDA 2B [K05210]
- CD80 (121036277): T-lymphocyte activation antigen CD80 isoform X1 [K05412]
- CD86 (121036316): T-lymphocyte activation antigen CD86 isoform X1 [K05413]
- IL10 (121022407): interleukin-10 [K05443]
- ACTN4 (121011499): alpha-actinin-4 isoform X1 [K05699]
- ACTN1 (121031963): alpha-actinin-1 isoform X1 [K05699]
- 121020853: low affinity immunoglobulin gamma Fc region receptor III-like isoform X1 [K06463]
- CD28 (121030946): T-cell-specific surface glycoprotein CD28 [K06470]
- FCGR1A (121021100): LOW QUALITY PROTEIN: high affinity immunoglobulin gamma Fc receptor I [K06498]
- 121021858: HLA class II histocompatibility antigen, DR alpha chain [K06752]
- 121023070: HLA class II histocompatibility antigen, DR alpha chain-like [K06752]
- 121026708: DLA class II histocompatibility antigen, DR-1 beta chain-like [K06752]
- 121026710: HLA class II histocompatibility antigen, DR beta 5 chain-like [K06752]
- 121026711: DLA class II histocompatibility antigen, DR-1 beta chain-like [K06752]
- 121029254: DLA class II histocompatibility antigen, DR-1 beta chain-like [K06752]
- 121029256: HLA class II histocompatibility antigen, DO beta chain-like isoform X1 [K06752]
- 121029263: HLA class II histocompatibility antigen, DM beta chain isoform X1 [K06752]
- 121029264: HLA class II histocompatibility antigen, DM alpha chain [K06752]
- 121029266: HLA class II histocompatibility antigen, DO alpha chain [K06752]
- 121029268: HLA class II histocompatibility antigen, DP beta 1 chain [K06752]
- 121029269: LOW QUALITY PROTEIN: HLA class II histocompatibility antigen, DP alpha 1 chain [K06752]
- TRIM21 (121039210): E3 ubiquitin-protein ligase TRIM21 [K10651; EC 2.3.2.27]
- 121031448: T cell receptor alpha chain V region [K10784]
- 121028976: T-cell receptor beta chain V region [K10785]
- SNRPB (121012404): small nuclear ribonucleoprotein-associated proteins B and B' isoform X1 [K11086]
- SNRPD1 (121033106): small nuclear ribonucleoprotein Sm D1 isoform X1 [K11087]
- SNRPD3 (121010155): small nuclear ribonucleoprotein Sm D3 [K11088]
- 121031740: small nuclear ribonucleoprotein Sm D3-like [K11088]
- RO60 (121016164): 60 kDa SS-A/Ro ribonucleoprotein [K11089]
- SSB (121030674): lupus La protein [K11090]
- MACROH2A1 (121010726): core histone macro-H2A.1 isoform X1 [K11251]
- H2AC25 (121016698): histone H2A type 3 [K11251]
- H2AZ2 (121016962): histone H2A.V isoform X1 [K11251]
- 121020327: histone H2A type 1-C [K11251]
- 121020363: histone H2A type 1-B [K11251]
- 121020364: histone H2A type 1-E-like [K11251]
- 121020365: histone H2A type 1-E-like [K11251]
- 121020369: histone H2A type 1-E-like [K11251]
- 121020437: histone H2A type 1-H-like [K11251]
- 121020516: histone H2A-IV-like [K11251]
- 121021016: histone H2A type 2-C [K11251]
- 121021019: histone H2A type 2-B [K11251]
- 121024218: histone H2A type 1-E [K11251]
- 121024735: histone H2A-Bbd type 1-like [K11251]
- 121025143: translation initiation factor IF-2-like [K11251]
- H2AZ1 (121031997): histone H2A.Z [K11251]
- H2AX (121035502): histone H2AX [K11251]
- MACROH2A2 (121036734): core histone macro-H2A.2 [K11251]
- 121037735: histone H2A.V-like [K11251]
- H2AJ (121038885): histone H2A.J [K11251]
- 121016699: histone H2B type 3-B [K11252]
- 121020328: histone H2B type 1-A [K11252]
- 121020329: histone H2B type 1-C/E/F/G/I [K11252]
- 121020330: histone H2B type 1-C/E/F/G/I [K11252]
- 121020331: histone H2B type 1-A-like [K11252]
- 121020367: histone H2B type 1-C/E/F/G/I [K11252]
- 121020368: histone H2B type 1-K [K11252]
- 121020970: histone H2B type 2-F [K11252]
- 121021020: histone H2B type 2-E [K11252]
- H2BK1 (121022978): histone H2B type 2-E1 [K11252]
- 121041458: histone H2B subacrosomal variant-like [K11252]
- H3-3A (121015155): histone H3.3A [K11253]
- H3-4 (121016623): LOW QUALITY PROTEIN: histone H3.3 [K11253]
- H3-3B (121017930): histone H3.3A [K11253]
- 121020334: histone H3.1-like [K11253]
- H3C10 (121020361): histone H3.1 [K11253]
- 121020362: histone H3.1 [K11253]
- 121020436: uncharacterized protein LOC121020436 [K11253]
- 121020969: histone H3 [K11253]
- 121020992: histone H4-like [K11253]
- 121024139: histone H3.1 [K11253]
- 121025029: histone H3-like [K11253]
- 121020332: histone H4 [K11254]
- 121024383: histone H4 [K11254]
